Organism: Populus trichocarpa
Source: PlantGSEA

Genes (2):
- Potri.017G138300
- Potri.004G082200

Gene list: KEGG_TRANSLATION_INITIATION_FACTOR_3_SUBUNIT_J
translation initiation factor 3 subunit J
